Organism: Pseudonocardia bannensis. Proteins placed by automatic annotation (unreviewed entries).

Member: tRNA (guanine(46)-N(7))-methyltransferase (EC 2.1.1.33). Genes: trmB (HF519_06985, A0A848DFB3)
  guanosine(46) in tRNA + S-adenosyl-L-methionine = N(7)-methylguanosine(46) in tRNA + S-adenosyl-L-homocysteine [RHEA:42708]

Pathway: N(7)-methylguanine-tRNA biosynthesis (trna modification) in Pseudonocardia bannensis.
